Organism: Weissella thailandensis. Proteins placed by automatic annotation (unreviewed entries).

Member: glycine hydroxymethyltransferase (EC 2.1.2.1). Genes: glyA (FOL01_1773, A0A1L6RDU5)
  (6R)-5,10-methylene-5,6,7,8-tetrahydrofolate + glycine + H2O = (6S)-5,6,7,8-tetrahydrofolate + L-serine [RHEA:15481]
Member: formate--tetrahydrofolate ligase (EC 6.3.4.3). Genes: fhs (FOL01_1426, A0A1L6RCM1)
  (6S)-5,6,7,8-tetrahydrofolate + formate + ATP = (6R)-10-formyltetrahydrofolate + ADP + phosphate [RHEA:20221]
Member: methylenetetrahydrofolate dehydrogenase (NADP(+)) (EC 1.5.1.5); methenyltetrahydrofolate cyclohydrolase (EC 3.5.4.9). Genes: folD (FOL01_1474, A0A1L6RCS3)
  (6R)-5,10-methylene-5,6,7,8-tetrahydrofolate + NADP(+) = (6R)-5,10-methenyltetrahydrofolate + NADPH [RHEA:22812]
  (6R)-5,10-methenyltetrahydrofolate + H2O = (6R)-10-formyltetrahydrofolate + H(+) [RHEA:23700]

Pathway: tetrahydrofolate interconversion (one-carbon metabolism) in Weissella thailandensis.
